One subsystem of AGORA2 Clostridium isatidis DSM 15098, a genome-scale metabolic model of Clostridium isatidis DSM 15098, version 2.01: 129 reactions and 17 genes.

- 1,2-Dianteisoheptadecanoyl-sn-glycerol + UDPglucose ⇌ H+ + Monoglucosyl-1,2 dianteisoheptadecanoylglycerol + UDP in the cytosol. anteisoheptadecanoyl-UDP-glucosyltransferase (monoglucosyl), encoded by Clostridium_isatidis_DSM_15098__.RAST.CDS.2339.
- Monoglucosyl-1,2 dianteisoheptadecanoylglycerol + UDPglucose ⇌ Diglucosyl-1,2 dianteisoheptadecanoylglycerol + H+ + UDP in the cytosol. anteisoheptadecanoyl-UDP-glucosyltransferase (diglucosyl), encoded by Clostridium_isatidis_DSM_15098__.RAST.CDS.2339.
- 14-methyl-hexa-decanoyl-ACP + CoA ⇌ acyl carrier protein + fa12coa,Anteiso-C17:0 CoA Anteisoheptadecanoyl-CoA in the cytosol. 14-methyl-hexa-decanoyl-ACP[acyl-carrier-protein] transferase (EC 2.3.1.180), encoded by Clostridium_isatidis_DSM_15098__.RAST.CDS.1832.
- 2-methylbutanoyl-CoA(4-) + acyl carrier protein ⇌ 2-methylbutanoyl-ACP,2-methylbutyryl-ACP + CoA in the cytosol. 2-methylbutanoyl-CoA[acyl-carrier-protein] transferase (EC 2.3.1.180), encoded by Clostridium_isatidis_DSM_15098__.RAST.CDS.1832.
- 12-methyl-tetra-decanoyl-ACP + CoA ⇌ acyl carrier protein + fa4coa,Anteiso-C15:0 CoA Anteisopentadecanoyl-CoA in the cytosol. 12-methyl-tetra-decanoyl-ACP[acyl-carrier-protein] transferase (EC 2.3.1.180), encoded by Clostridium_isatidis_DSM_15098__.RAST.CDS.1832.
- acyl carrier protein + isobutyryl-CoA(4-) ⇌ 2-methylpropionyl-ACP,isobutyryl-ACP + CoA in the cytosol. 2-methylpropionyl-CoA[acyl-carrier-protein] transferase (EC 2.3.1.180), encoded by Clostridium_isatidis_DSM_15098__.RAST.CDS.1832.
- 14-methyl-pentadecanoyl-ACP + CoA ⇌ acyl carrier protein + fa6coa,Iso-C16:0 CoA Isohexadecanoyl-CoA in the cytosol. 14-methyl-pentadecanoyl-ACP[acyl-carrier-protein] transferase (EC 2.3.1.180), encoded by Clostridium_isatidis_DSM_15098__.RAST.CDS.1832.
- 15-methyl-hexa-decanoyl-ACP + CoA ⇌ acyl carrier protein + fa11coa, Iso-C17:0 CoA Isoheptadecanoyl-CoA in the cytosol. 15-methyl-hexa-decanoyl-ACP[acyl-carrier-protein] transferase (EC 2.3.1.180), encoded by Clostridium_isatidis_DSM_15098__.RAST.CDS.1832.
- 13-methyl-tetra-decanoyl-ACP + CoA ⇌ acyl carrier protein + fa3coa,Iso-C15:0 CoA Isopentadecanoyl-CoA in the cytosol. 13-methyl-tetra-decanoyl-ACP[acyl-carrier-protein] transferase (EC 2.3.1.180), encoded by Clostridium_isatidis_DSM_15098__.RAST.CDS.1832.
- 12-methyl-tridecanoyl-ACP + CoA ⇌ acyl carrier protein + fa1coa,Iso-C14:0 CoA Isotetradecanoyl-CoA in the cytosol. 12-methyl-tridecanoyl-ACP[acyl-carrier-protein] transferase (EC 2.3.1.180), encoded by Clostridium_isatidis_DSM_15098__.RAST.CDS.1832.
- acyl carrier protein + Isovaleryl-CoA ⇌ 3-methylbutanoyl-ACP,isovaleryl-ACP + CoA in the cytosol. 3-methylbutanoyl-CoA[acyl-carrier-protein] transferase (EC 2.3.1.180), encoded by Clostridium_isatidis_DSM_15098__.RAST.CDS.1832.
- CoA + Palmitoyl-ACP (n-C16:0ACP) ⇌ acyl carrier protein + Palmitoyl-CoA (n-C16:0CoA) in the cytosol. hexadecanoyl-ACP[acyl-carrier-protein] transferase (EC 2.3.1.180), encoded by Clostridium_isatidis_DSM_15098__.RAST.CDS.1832.
- CoA + Octadecanoyl-ACP (n-C18:0ACP) ⇌ acyl carrier protein + Stearoyl-CoA (n-C18:0CoA) in the cytosol. stearyl-ACP[acyl-carrier-protein] transferase (EC 2.3.1.180), encoded by Clostridium_isatidis_DSM_15098__.RAST.CDS.1832.
- CoA + Myristoyl-ACP (n-C14:0ACP) ⇌ acyl carrier protein + Tetradecanoyl-CoA (n-C14:0CoA) in the cytosol. tetradecanoyl-ACP[acyl-carrier-protein] transferase (EC 2.3.1.180), encoded by Clostridium_isatidis_DSM_15098__.RAST.CDS.1832.
- 1-tetradecanoyl-sn-glycerol 3-phosphate + Tetradecanoyl-CoA (n-C14:0CoA) → CoA + 1,2-ditetradecanoyl-sn-glycerol 3-phosphate in the cytosol. myristoyl-1-acylglycerol-3-phosphate O-acyltransferase (EC 2.3.1.51), encoded by Clostridium_isatidis_DSM_15098__.RAST.CDS.1853 or Clostridium_isatidis_DSM_15098__.RAST.CDS.2644 or Clostridium_isatidis_DSM_15098__.RAST.CDS.1626.
- CTP + H+ + 1,2-ditetradecanoyl-sn-glycerol 3-phosphate → CDP-1,2-ditetradecanoylglycerol + Diphosphate in the cytosol. CDP-diacylglycerol synthetase (n-C14:0) (EC 2.7.7.41), encoded by Clostridium_isatidis_DSM_15098__.RAST.CDS.1098.
- CDP-1,2-ditetradecanoylglycerol + Glycerol 3-phosphate → CMP + H+ + Phosphatidylglycerophosphate (ditetradecanoyl, n-C14:0) in the cytosol. Phosphatidylglycerol synthase (n-C14:0) (EC 2.7.8.5), encoded by Clostridium_isatidis_DSM_15098__.RAST.CDS.1077.
- CDP-1,2-ditetradecanoylglycerol + L-serine → CMP + H+ + phosphatidylserine (ditetradecanoyl, n-C14:0) in the cytosol. Phosphatidylserine syntase (n-C14:0) (EC 2.7.8.8), encoded by Clostridium_isatidis_DSM_15098__.RAST.CDS.1633.
- H+ + phosphatidylserine (ditetradecanoyl, n-C14:0) → CO2 + phosphatidylethanolamine (ditetradecanoyl, n-C14:0) in the cytosol. Phosphatidylserine decarboxylase (n-C14:0) (EC 4.1.1.65), encoded by Clostridium_isatidis_DSM_15098__.RAST.CDS.29.
- 1-octadecanoyl-sn-glycerol 3-phosphate + Stearoyl-CoA (n-C18:0CoA) → CoA + 1,2-dioctadecanoyl-sn-glycerol 3-phosphate in the cytosol. stearoyl-1-acylglycerol-3-phosphate O-acyltransferase (EC 2.3.1.51), encoded by Clostridium_isatidis_DSM_15098__.RAST.CDS.1626 or Clostridium_isatidis_DSM_15098__.RAST.CDS.2644 or Clostridium_isatidis_DSM_15098__.RAST.CDS.1853.
- CTP + H+ + 1,2-dioctadecanoyl-sn-glycerol 3-phosphate → CDP-1,2-dioctadecanoylglycerol + Diphosphate in the cytosol. CDP-diacylglycerol synthetase (n-C18:0) (EC 2.7.7.41), encoded by Clostridium_isatidis_DSM_15098__.RAST.CDS.1098.
- CDP-1,2-dioctadecanoylglycerol + Glycerol 3-phosphate → CMP + H+ + Phosphatidylglycerophosphate (dioctadecanoyl, n-C18:0) in the cytosol. Phosphatidylglycerol synthase (n-C18:0) (EC 2.7.8.5), encoded by Clostridium_isatidis_DSM_15098__.RAST.CDS.1077.
- H2O + Phosphatidylglycerophosphate (dioctadecanoyl, n-C18:0) → Phosphatidylglycerol (dioctadecanoyl, n-C18:0) + phosphate in the cytosol. phosphatidylglycerol phosphate phosphatase (n-C18:0) (EC 3.1.3.27), no gene assigned.
- 2 Phosphatidylglycerol (dioctadecanoyl, n-C18:0) ⇌ cardiolipin (tetraoctadecanoyl, n-C18:0) + Glycerol in the cytosol. stearoyl-cardiolipin synthase (EC 2.7.8.-), encoded by Clostridium_isatidis_DSM_15098__.RAST.CDS.2633.
- 2 Phosphatidylglycerol (ditetradecanoyl, n-C14:0) ⇌ cardiolipin (tetratetradecanoyl, n-C14:0) + Glycerol in the cytosol. myristoyl-cardiolipin synthase (EC 2.7.8.-), encoded by Clostridium_isatidis_DSM_15098__.RAST.CDS.2633.
- 2 Phosphatidylglycerol (dihexadecanoyl, n-C16:0) ⇌ cardiolipin (tetrahexadecanoyl, n-C16:0) + Glycerol in the cytosol. palmitoyl-cardiolipin synthase (EC 2.7.8.-), encoded by Clostridium_isatidis_DSM_15098__.RAST.CDS.2633.
- 2 Phosphatidylglycerol (12-methyl-tetradecanoyl, anteiso-C15) ⇌ cardiolipin (12-methyl-tetradecanoyl, anteiso-C15) + Glycerol in the cytosol. anteisopentadecanoyl-cardiolipin synthase (EC 2.7.8.-), encoded by Clostridium_isatidis_DSM_15098__.RAST.CDS.2633.
- 2 Phosphatidylglycerol (14-methyl-hexadecanoyl, anteiso-C17) ⇌ cardiolipin (14-methyl-hexadecanoyl, anteiso-C17) + Glycerol in the cytosol. anteisoheptadecanoyl-cardiolipin synthase (EC 2.7.8.-), encoded by Clostridium_isatidis_DSM_15098__.RAST.CDS.2633.
- 2 Phosphatidylglycerol (12-methyltridecanoyl, iso-C14) ⇌ cardiolipin (12-methyl-tridecanoyl, iso-C14) + Glycerol in the cytosol. isotetradecanoyl-cardiolipin synthase (EC 2.7.8.-), encoded by Clostridium_isatidis_DSM_15098__.RAST.CDS.2633.
- 2 Phosphatidylglycerol (13-methyltetradecanoyl, iso-C15) ⇌ cardiolipin (13-methyl-tetradecanoyl, iso-C15) + Glycerol in the cytosol. isopentadecanoyl-cardiolipin synthase (EC 2.7.8.-), encoded by Clostridium_isatidis_DSM_15098__.RAST.CDS.2633.
- 2 Phosphatidylglycerol (14-methylpentadecanoyl, iso-C16) ⇌ cardiolipin (14-methyl-pentadecanoyl, iso-C16) + Glycerol in the cytosol. isohexadecanoyl-cardiolipin synthase (EC 2.7.8.-), encoded by Clostridium_isatidis_DSM_15098__.RAST.CDS.2633.
- 2 Phosphatidylglycerol (15-methyl-hexadecanoyl, iso-C17) ⇌ cardiolipin (15-methyl-hexadecanoyl, iso-C17) + Glycerol in the cytosol. isoheptadecanoyl-cardiolipin synthase (EC 2.7.8.-), encoded by Clostridium_isatidis_DSM_15098__.RAST.CDS.2633.
- ATP + Glycerol → ADP + Glycerol 3-phosphate + H+ in the cytosol. Glycerol Kinase (EC 2.7.1.30), encoded by Clostridium_isatidis_DSM_15098__.RAST.CDS.397.
- Dodecanoyl-ACP (n-C12:0ACP) + Glycerol 3-phosphate → 1-acyl-sn-glycerol 3-phosphate(2-) + acyl carrier protein in the cytosol. glycerol-3-phosphate acyltransferase (C12:0) (EC 2.3.1.15), encoded by unknown gene and Clostridium_isatidis_DSM_15098__.RAST.CDS.1124.
- 1-acyl-sn-glycerol 3-phosphate(2-) + Dodecanoyl-ACP (n-C12:0ACP) → acyl carrier protein + 1,2-didodecanoyl-sn-glycerol 3-phosphate in the cytosol. 1-tetradecanoyl-sn-glycerol 3-phosphate O-acyltransferase (n-C12:0) (EC 2.3.1.51), encoded by Clostridium_isatidis_DSM_15098__.RAST.CDS.1626 or Clostridium_isatidis_DSM_15098__.RAST.CDS.2644 or Clostridium_isatidis_DSM_15098__.RAST.CDS.1853.
- CTP + H+ + 1,2-didodecanoyl-sn-glycerol 3-phosphate → CDP-1,2-didodecanoylglycerol + Diphosphate in the cytosol. CDP-diacylglycerol synthetase (n-C12:0) (EC 2.7.7.41), encoded by Clostridium_isatidis_DSM_15098__.RAST.CDS.1098.
- CDP-1,2-didodecanoylglycerol + Glycerol 3-phosphate → CMP + H+ + Phosphatidylglycerophosphate (didodecanoyl, n-C12:0) in the cytosol. Phosphatidylglycerol synthase (n-C12:0) (EC 2.7.8.5), encoded by Clostridium_isatidis_DSM_15098__.RAST.CDS.1077.
- CDP-1,2-didodecanoylglycerol + L-serine → CMP + H+ + phosphatidylserine (didodecanoyl, n-C12:0) in the cytosol. Phosphatidylserine syntase (n-C12:0) (EC 2.7.8.8), encoded by Clostridium_isatidis_DSM_15098__.RAST.CDS.1633.
- H+ + phosphatidylserine (didodecanoyl, n-C12:0) → CO2 + phosphatidylethanolamine (didodecanoyl, n-C12:0) in the cytosol. Phosphatidylserine decarboxylase (n-C12:0) (EC 4.1.1.65), encoded by Clostridium_isatidis_DSM_15098__.RAST.CDS.29.
- Glycerol 3-phosphate + Myristoyl-ACP (n-C14:0ACP) → 1-tetradecanoyl-sn-glycerol 3-phosphate + acyl carrier protein in the cytosol. glycerol-3-phosphate acyltransferase (C14:0) (EC 2.3.1.15), encoded by Clostridium_isatidis_DSM_15098__.RAST.CDS.1124 and unknown gene.
- 1-tetradecanoyl-sn-glycerol 3-phosphate + Myristoyl-ACP (n-C14:0ACP) → acyl carrier protein + 1,2-ditetradecanoyl-sn-glycerol 3-phosphate in the cytosol. 1-tetradecanoyl-sn-glycerol 3-phosphate O-acyltransferase (n-C14:0) (EC 2.3.1.51), encoded by Clostridium_isatidis_DSM_15098__.RAST.CDS.2644 or Clostridium_isatidis_DSM_15098__.RAST.CDS.1626 or Clostridium_isatidis_DSM_15098__.RAST.CDS.1853.
- Glycerol 3-phosphate + cis-tetradec-7-enoyl-[acyl-carrier protein] (n-C14:1) → 1-tetradec-7-enoyl-sn-glycerol 3-phosphate + acyl carrier protein in the cytosol. glycerol-3-phosphate acyltransferase (C14:1) (EC 2.3.1.15), encoded by unknown gene and Clostridium_isatidis_DSM_15098__.RAST.CDS.1124.
- 1-tetradec-7-enoyl-sn-glycerol 3-phosphate + cis-tetradec-7-enoyl-[acyl-carrier protein] (n-C14:1) → acyl carrier protein + 1,2-ditetradec-7-enoyl-sn-glycerol 3-phosphate in the cytosol. 1-tetradec-7-enoyl-sn-glycerol 3-phosphate O-acyltransferase (n-C14:1) (EC 2.3.1.51), encoded by Clostridium_isatidis_DSM_15098__.RAST.CDS.1626 or Clostridium_isatidis_DSM_15098__.RAST.CDS.2644 or Clostridium_isatidis_DSM_15098__.RAST.CDS.1853.
- CTP + H+ + 1,2-ditetradec-7-enoyl-sn-glycerol 3-phosphate → CDP-1,2-ditetradec-7-enoylglycerol + Diphosphate in the cytosol. CDP-diacylglycerol synthetase (n-C14:1) (EC 2.7.7.41), encoded by Clostridium_isatidis_DSM_15098__.RAST.CDS.1098.
- CDP-1,2-ditetradec-7-enoylglycerol + Glycerol 3-phosphate → CMP + H+ + Phosphatidylglycerophosphate (ditetradec-7-enoyl, n-C14:1) in the cytosol. Phosphatidylglycerol synthase (n-C14:1) (EC 2.7.8.5), encoded by Clostridium_isatidis_DSM_15098__.RAST.CDS.1077.
- CDP-1,2-ditetradec-7-enoylglycerol + L-serine → CMP + H+ + phosphatidylserine (ditetradec-7-enoyl, n-C14:1) in the cytosol. Phosphatidylserine syntase (n-C14:1) (EC 2.7.8.8), encoded by Clostridium_isatidis_DSM_15098__.RAST.CDS.1633.
- H+ + phosphatidylserine (ditetradec-7-enoyl, n-C14:1) → CO2 + phosphatidylethanolamine (ditetradec-7-enoyl, n-C14:1) in the cytosol. Phosphatidylserine decarboxylase (n-C14:1) (EC 4.1.1.65), encoded by Clostridium_isatidis_DSM_15098__.RAST.CDS.29.
- Glycerol 3-phosphate + Palmitoyl-ACP (n-C16:0ACP) → 1-hexadecanoyl-sn-glycerol 3-phosphate + acyl carrier protein in the cytosol. glycerol-3-phosphate acyltransferase (C16:0) (EC 2.3.1.15), encoded by Clostridium_isatidis_DSM_15098__.RAST.CDS.1124 and unknown gene.
- 1-hexadecanoyl-sn-glycerol 3-phosphate + Palmitoyl-CoA (n-C16:0CoA) → CoA + 1,2-dihexadecanoyl-sn-glycerol 3-phosphate in the cytosol. palmitoyl-1-acylglycerol-3-phosphate O-acyltransferase (EC 2.3.1.51), encoded by Clostridium_isatidis_DSM_15098__.RAST.CDS.1853 or Clostridium_isatidis_DSM_15098__.RAST.CDS.2644 or Clostridium_isatidis_DSM_15098__.RAST.CDS.1626.
- CTP + H+ + 1,2-dihexadecanoyl-sn-glycerol 3-phosphate → CDP-1,2-dihexadecanoylglycerol + Diphosphate in the cytosol. CDP-diacylglycerol synthetase (n-C16:0) (EC 2.7.7.41), encoded by Clostridium_isatidis_DSM_15098__.RAST.CDS.1098.
- CDP-1,2-dihexadecanoylglycerol + Glycerol 3-phosphate → CMP + H+ + Phosphatidylglycerophosphate (dihexadecanoyl, n-C16:0) in the cytosol. Phosphatidylglycerol synthase (n-C16:0) (EC 2.7.8.5), encoded by Clostridium_isatidis_DSM_15098__.RAST.CDS.1077.
- CDP-1,2-dihexadecanoylglycerol + L-serine → CMP + H+ + phosphatidylserine (dihexadecanoyl, n-C16:0) in the cytosol. Phosphatidylserine syntase (n-C16:0) (EC 2.7.8.8), encoded by Clostridium_isatidis_DSM_15098__.RAST.CDS.1633.
- H+ + phosphatidylserine (dihexadecanoyl, n-C16:0) → CO2 + phosphatidylethanolamine (dihexadecanoyl, n-C16:0) in the cytosol. Phosphatidylserine decarboxylase (n-C16:0) (EC 4.1.1.65), encoded by Clostridium_isatidis_DSM_15098__.RAST.CDS.29.
- 1-hexadecanoyl-sn-glycerol 3-phosphate + Palmitoyl-ACP (n-C16:0ACP) → acyl carrier protein + 1,2-dihexadecanoyl-sn-glycerol 3-phosphate in the cytosol. 1-hexadecanoyl-sn-glycerol 3-phosphate O-acyltransferase (n-C16:0) (EC 2.3.1.51), encoded by Clostridium_isatidis_DSM_15098__.RAST.CDS.1626 or Clostridium_isatidis_DSM_15098__.RAST.CDS.2644 or Clostridium_isatidis_DSM_15098__.RAST.CDS.1853.
- Glycerol 3-phosphate + cis-hexadec-9-enoyl-[acyl-carrier protein] (n-C16:1) → 1-hexadec-9-enoyl-sn-glycerol 3-phosphate + acyl carrier protein in the cytosol. glycerol-3-phosphate acyltransferase (C16:1) (EC 2.3.1.15), encoded by Clostridium_isatidis_DSM_15098__.RAST.CDS.1124 and unknown gene.
- 1-hexadec-9-enoyl-sn-glycerol 3-phosphate + cis-hexadec-9-enoyl-[acyl-carrier protein] (n-C16:1) → acyl carrier protein + 1,2-dihexadec-9-enoyl-sn-glycerol 3-phosphate in the cytosol. 1-hexadec-7-enoyl-sn-glycerol 3-phosphate O-acyltransferase (n-C16:1) (EC 2.3.1.51), encoded by Clostridium_isatidis_DSM_15098__.RAST.CDS.1853 or Clostridium_isatidis_DSM_15098__.RAST.CDS.1626 or Clostridium_isatidis_DSM_15098__.RAST.CDS.2644.
- CTP + H+ + 1,2-dihexadec-9-enoyl-sn-glycerol 3-phosphate → CDP-1,2-dihexadec-9-enoylglycerol + Diphosphate in the cytosol. CDP-diacylglycerol synthetase (n-C16:1) (EC 2.7.7.41), encoded by Clostridium_isatidis_DSM_15098__.RAST.CDS.1098.
- CDP-1,2-dihexadec-9-enoylglycerol + Glycerol 3-phosphate → CMP + H+ + Phosphatidylglycerophosphate (dihexadec-9-enoyl, n-C16:1) in the cytosol. Phosphatidylglycerol synthase (n-C16:1) (EC 2.7.8.5), encoded by Clostridium_isatidis_DSM_15098__.RAST.CDS.1077.
- CDP-1,2-dihexadec-9-enoylglycerol + L-serine → CMP + H+ + phosphatidylserine (dihexadec-9-enoyl, n-C16:1) in the cytosol. Phosphatidylserine syntase (n-C16:1) (EC 2.7.8.8), encoded by Clostridium_isatidis_DSM_15098__.RAST.CDS.1633.
- H+ + phosphatidylserine (dihexadec-9-enoyl, n-C16:1) → CO2 + phosphatidylethanolamine (dihexadec-9enoyl, n-C16:1) in the cytosol. Phosphatidylserine decarboxylase (n-C16:1) (EC 4.1.1.65), encoded by Clostridium_isatidis_DSM_15098__.RAST.CDS.29.
- Glycerol 3-phosphate + Octadecanoyl-ACP (n-C18:0ACP) → 1-octadecanoyl-sn-glycerol 3-phosphate + acyl carrier protein in the cytosol. glycerol-3-phosphate acyltransferase (C18:0) (EC 2.3.1.15), encoded by Clostridium_isatidis_DSM_15098__.RAST.CDS.1124 and unknown gene.
- 1-octadecanoyl-sn-glycerol 3-phosphate + Octadecanoyl-ACP (n-C18:0ACP) → acyl carrier protein + 1,2-dioctadecanoyl-sn-glycerol 3-phosphate in the cytosol. 1-octadecanoyl-sn-glycerol 3-phosphate O-acyltransferase (n-C18:0) (EC 2.3.1.51), encoded by Clostridium_isatidis_DSM_15098__.RAST.CDS.2644 or Clostridium_isatidis_DSM_15098__.RAST.CDS.1626 or Clostridium_isatidis_DSM_15098__.RAST.CDS.1853.
- Glycerol 3-phosphate + cis-octadec-11-enoyl-[acyl-carrier protein] (n-C18:1) → 1-octadec-11-enoyl-sn-glycerol 3-phosphate + acyl carrier protein in the cytosol. glycerol-3-phosphate acyltransferase (C18:1) (EC 2.3.1.15), encoded by unknown gene and Clostridium_isatidis_DSM_15098__.RAST.CDS.1124.
- 1-octadec-11-enoyl-sn-glycerol 3-phosphate + cis-octadec-11-enoyl-[acyl-carrier protein] (n-C18:1) → acyl carrier protein + 1,2-dioctadec-11-enoyl-sn-glycerol 3-phosphate in the cytosol. 1-octadec-7-enoyl-sn-glycerol 3-phosphate O-acyltransferase (n-C18:1) (EC 2.3.1.51), encoded by Clostridium_isatidis_DSM_15098__.RAST.CDS.1853 or Clostridium_isatidis_DSM_15098__.RAST.CDS.1626 or Clostridium_isatidis_DSM_15098__.RAST.CDS.2644.
- CTP + H+ + 1,2-dioctadec-11-enoyl-sn-glycerol 3-phosphate → CDP-1,2-dioctadec-11-enoylglycerol + Diphosphate in the cytosol. CDP-diacylglycerol synthetase (n-C18:1) (EC 2.7.7.41), encoded by Clostridium_isatidis_DSM_15098__.RAST.CDS.1098.
- CDP-1,2-dioctadec-11-enoylglycerol + Glycerol 3-phosphate → CMP + H+ + Phosphatidylglycerophosphate (dioctadec-11-enoyl, n-C18:1) in the cytosol. Phosphatidylglycerol synthase (n-C18:1) (EC 2.7.8.5), encoded by Clostridium_isatidis_DSM_15098__.RAST.CDS.1077.
- CDP-1,2-dioctadec-11-enoylglycerol + L-serine → CMP + H+ + phosphatidylserine (dioctadec-11-enoyl, n-C18:1) in the cytosol. Phosphatidylserine syntase (n-C18:1) (EC 2.7.8.8), encoded by Clostridium_isatidis_DSM_15098__.RAST.CDS.1633.
- H+ + phosphatidylserine (dioctadec-11-enoyl, n-C18:1) → CO2 + phosphatidylethanolamine (dioctadec-11-enoyl, n-C18:1) in the cytosol. Phosphatidylserine decarboxylase (n-C18:1) (EC 4.1.1.65), encoded by Clostridium_isatidis_DSM_15098__.RAST.CDS.29.
- fa4coa,Anteiso-C15:0 CoA Anteisopentadecanoyl-CoA + Glycerol 3-phosphate + H+ → 1-anteisopentadecanoyl-sn-glycerol 3-phosphate (12-methyl-tetradecanoyl, anteiso-C15) + CoA in the cytosol. anteisopentadecanoyl-glycerol-3-phosphate O-acyltransferase (EC 2.3.1.15), encoded by unknown gene and Clostridium_isatidis_DSM_15098__.RAST.CDS.1124.
- 1-anteisopentadecanoyl-sn-glycerol 3-phosphate (12-methyl-tetradecanoyl, anteiso-C15) + fa4coa,Anteiso-C15:0 CoA Anteisopentadecanoyl-CoA → CoA + H+ + 1,2-dianteisopentadecanoyl-sn-glycerol 3-phosphate (12-methyl-tetradecanoyl, anteiso-C15) in the cytosol. anteisopentadecanoyl-1-acylglycerol-3-phosphate O-acyltransferase (EC 2.3.1.51), encoded by Clostridium_isatidis_DSM_15098__.RAST.CDS.1626 or Clostridium_isatidis_DSM_15098__.RAST.CDS.2644 or Clostridium_isatidis_DSM_15098__.RAST.CDS.1853.
- CTP + H+ + 1,2-dianteisopentadecanoyl-sn-glycerol 3-phosphate (12-methyl-tetradecanoyl, anteiso-C15) → CDP-1,2-dianteisopentadecanoylglycerol (12-methyl-tetradecanoyl, anteiso-C15) + Diphosphate in the cytosol. anteisopentadecanoyl-phosphatidate cytidylyltransferase (EC 2.7.7.41), encoded by Clostridium_isatidis_DSM_15098__.RAST.CDS.1098.
- CDP-1,2-dianteisopentadecanoylglycerol (12-methyl-tetradecanoyl, anteiso-C15) + Glycerol 3-phosphate → CMP + H+ + Phosphatidylglycerophosphate (12-methyl-tetradecanoyl, anteiso-C15) in the cytosol. anteisopentadecanoyl-CDPdiacylglycerolsn-glycerol-3-phosphate 3-phosphatidyltransferase (EC 2.7.8.5), encoded by Clostridium_isatidis_DSM_15098__.RAST.CDS.1077.
- CDP-1,2-dianteisopentadecanoylglycerol (12-methyl-tetradecanoyl, anteiso-C15) + L-serine → CMP + H+ + Phosphatidylserine (12-methyl-tetradecanoyl, anteiso-C15) in the cytosol. anteisopentadecanoyl-CDPdiacylglycerol-serine O-phosphatidyltransferase (EC 2.7.8.8), encoded by Clostridium_isatidis_DSM_15098__.RAST.CDS.1633.
- H+ + Phosphatidylserine (12-methyl-tetradecanoyl, anteiso-C15) → CO2 + Phosphatidylethanolamine (12-methyl-tetradecanoyl, anteiso-C15) in the cytosol. anteisopentadecanoyl-phosphatidylserine decarboxylase (EC 4.1.1.65), encoded by Clostridium_isatidis_DSM_15098__.RAST.CDS.29.
- fa12coa,Anteiso-C17:0 CoA Anteisoheptadecanoyl-CoA + Glycerol 3-phosphate → 1-anteisoheptadecanoyl-sn-glycerol 3-phosphate (14-methyl-hexadecanoyl, anteiso-C17) + CoA in the cytosol. anteisoheptadecanoyl-glycerol-3-phosphate O-acyltransferase (EC 2.3.1.15), encoded by unknown gene and Clostridium_isatidis_DSM_15098__.RAST.CDS.1124.
- 1-anteisoheptadecanoyl-sn-glycerol 3-phosphate (14-methyl-hexadecanoyl, anteiso-C17) + fa12coa,Anteiso-C17:0 CoA Anteisoheptadecanoyl-CoA → CoA + 1,2-dianteisoheptadecanoyl-sn-glycerol 3-phosphate (14-methyl-hexadecanoyl, anteiso-C17) in the cytosol. anteisoheptadecanoyl-1-acylglycerol-3-phosphate O-acyltransferase (EC 2.3.1.51), encoded by Clostridium_isatidis_DSM_15098__.RAST.CDS.2644 or Clostridium_isatidis_DSM_15098__.RAST.CDS.1626 or Clostridium_isatidis_DSM_15098__.RAST.CDS.1853.
- CTP + H+ + 1,2-dianteisoheptadecanoyl-sn-glycerol 3-phosphate (14-methyl-hexadecanoyl, anteiso-C17) → CDP-1,2-dianteisoheptadecanoylglycerol (14-methyl-hexadecanoyl, anteiso-C17) + Diphosphate in the cytosol. anteisoheptadecanoyl-phosphatidate cytidylyltransferase (EC 2.7.7.41), encoded by Clostridium_isatidis_DSM_15098__.RAST.CDS.1098.
- CDP-1,2-dianteisoheptadecanoylglycerol (14-methyl-hexadecanoyl, anteiso-C17) + Glycerol 3-phosphate → CMP + H+ + Phosphatidylglycerophosphate (14-methyl-hexadecanoyl, anteiso-C17) in the cytosol. anteisoheptadecanoyl-CDPdiacylglycerolsn-glycerol-3-phosphate 3-phosphatidyltransferase (EC 2.7.8.5), encoded by Clostridium_isatidis_DSM_15098__.RAST.CDS.1077.
- H2O + Phosphatidylglycerophosphate (14-methyl-hexadecanoyl, anteiso-C17) → Phosphatidylglycerol (14-methyl-hexadecanoyl, anteiso-C17) + phosphate in the cytosol. anteisoheptadecanoyl-Phosphatidylglycerophosphate phosphohydrolase (EC 3.1.3.27), no gene assigned.
- CDP-1,2-dianteisoheptadecanoylglycerol (14-methyl-hexadecanoyl, anteiso-C17) + L-serine → CMP + H+ + Phosphatidylserine (14-methyl-hexadecanoyl, anteiso-C17) in the cytosol. anteisoheptadecanoyl-CDPdiacylglycerol-serine O-phosphatidyltransferase (EC 2.7.8.8), encoded by Clostridium_isatidis_DSM_15098__.RAST.CDS.1633.
- H+ + Phosphatidylserine (14-methyl-hexadecanoyl, anteiso-C17) → CO2 + Phosphatidylethanolamine (14-methyl-hexadecanoyl, anteiso-C17) in the cytosol. anteisoheptadecanoyl-phosphatidylserine decarboxylase (EC 4.1.1.65), encoded by Clostridium_isatidis_DSM_15098__.RAST.CDS.29.
- Glycerol 3-phosphate + H+ + fa1coa,Iso-C14:0 CoA Isotetradecanoyl-CoA → 1-isotetradecanoyl-sn-glycerol 3-phosphate (12-methyl-tridecanoyl, iso-C14) + CoA in the cytosol. isotetradecanoyl-glycerol-3-phosphate O-acyltransferase (EC 2.3.1.15), encoded by Clostridium_isatidis_DSM_15098__.RAST.CDS.1124 and unknown gene.
- 1-isotetradecanoyl-sn-glycerol 3-phosphate (12-methyl-tridecanoyl, iso-C14) + fa1coa,Iso-C14:0 CoA Isotetradecanoyl-CoA → CoA + H+ + 1,2-diisotetradecanoyl-sn-glycerol 3-phosphate (12-methyl-tridecanoyl, iso-C14) in the cytosol. isotetradecanoyl-1-acylglycerol-3-phosphate O-acyltransferase (EC 2.3.1.51), encoded by Clostridium_isatidis_DSM_15098__.RAST.CDS.1853 or Clostridium_isatidis_DSM_15098__.RAST.CDS.1626 or Clostridium_isatidis_DSM_15098__.RAST.CDS.2644.
- CTP + H+ + 1,2-diisotetradecanoyl-sn-glycerol 3-phosphate (12-methyl-tridecanoyl, iso-C14) → CDP-1,2-diisotetradecanoylglycerol (12-methyl-tridecanoyl, iso-C14) + Diphosphate in the cytosol. isotetradecanoyl-phosphatidate cytidylyltransferase (EC 2.7.7.41), encoded by Clostridium_isatidis_DSM_15098__.RAST.CDS.1098.
- CDP-1,2-diisotetradecanoylglycerol (12-methyl-tridecanoyl, iso-C14) + Glycerol 3-phosphate → CMP + H+ + Phosphatidylglycerophosphate (12-methyltridecanoyl, iso-C14) in the cytosol. isotetradecanoyl-CDPdiacylglycerolsn-glycerol-3-phosphate 3-phosphatidyltransferase (EC 2.7.8.5), encoded by Clostridium_isatidis_DSM_15098__.RAST.CDS.1077.
- CDP-1,2-diisotetradecanoylglycerol (12-methyl-tridecanoyl, iso-C14) + L-serine → CMP + H+ + Phosphatidylserine (12-methyl-tridecanoyl, iso-C14) in the cytosol. isotetradecanoyl-CDPdiacylglycerol-serine O-phosphatidyltransferase (EC 2.7.8.8), encoded by Clostridium_isatidis_DSM_15098__.RAST.CDS.1633.
- H+ + Phosphatidylserine (12-methyl-tridecanoyl, iso-C14) → CO2 + Phosphatidylethanolamine (12-methyl-tridecanoyl, iso-C14) in the cytosol. isotetradecanoyl-phosphatidylserine decarboxylase (EC 4.1.1.65), encoded by Clostridium_isatidis_DSM_15098__.RAST.CDS.29.
- Glycerol 3-phosphate + H+ + fa3coa,Iso-C15:0 CoA Isopentadecanoyl-CoA → 1-isopentadecanoyl-sn-glycerol 3-phosphate (13-methyl-tetradecanoyl, iso-C15) + CoA in the cytosol. isopentadecanoyl-glycerol-3-phosphate O-acyltransferase (EC 2.3.1.15), encoded by Clostridium_isatidis_DSM_15098__.RAST.CDS.1124 and unknown gene.
- 1-isopentadecanoyl-sn-glycerol 3-phosphate (13-methyl-tetradecanoyl, iso-C15) + fa3coa,Iso-C15:0 CoA Isopentadecanoyl-CoA → CoA + H+ + 1,2-diisopentadecanoyl-sn-glycerol 3-phosphate (13-methyl-tetradecanoyl, iso-C15) in the cytosol. isopentadecanoyl-1-acylglycerol-3-phosphate O-acyltransferase (EC 2.3.1.51), encoded by Clostridium_isatidis_DSM_15098__.RAST.CDS.1626 or Clostridium_isatidis_DSM_15098__.RAST.CDS.2644 or Clostridium_isatidis_DSM_15098__.RAST.CDS.1853.
- CTP + H+ + 1,2-diisopentadecanoyl-sn-glycerol 3-phosphate (13-methyl-tetradecanoyl, iso-C15) → CDP-1,2-diisopentadecanoylglycerol (13-methyl-tetradecanoyl, iso-C15) + Diphosphate in the cytosol. isopentadecanoyl-phosphatidate cytidylyltransferase (EC 2.7.7.41), encoded by Clostridium_isatidis_DSM_15098__.RAST.CDS.1098.
- CDP-1,2-diisopentadecanoylglycerol (13-methyl-tetradecanoyl, iso-C15) + Glycerol 3-phosphate → CMP + H+ + Phosphatidylglycerophosphate (13-methyltetradecanoyl, iso-C15) in the cytosol. isopentadecanoyl-CDPdiacylglycerolsn-glycerol-3-phosphate 3-phosphatidyltransferase (EC 2.7.8.5), encoded by Clostridium_isatidis_DSM_15098__.RAST.CDS.1077.
- CDP-1,2-diisopentadecanoylglycerol (13-methyl-tetradecanoyl, iso-C15) + L-serine → CMP + H+ + Phosphatidylserine (13-methyl-tetradecanoyl, iso-C15) in the cytosol. isopentadecanoyl-CDPdiacylglycerol-serine O-phosphatidyltransferase (EC 2.7.8.8), encoded by Clostridium_isatidis_DSM_15098__.RAST.CDS.1633.
- H+ + Phosphatidylserine (13-methyl-tetradecanoyl, iso-C15) → CO2 + Phosphatidylethanolamine (13-methyl-tetradecanoyl, iso-C15) in the cytosol. isopentadecanoyl-phosphatidylserine decarboxylase (EC 4.1.1.65), encoded by Clostridium_isatidis_DSM_15098__.RAST.CDS.29.
- Glycerol 3-phosphate + H+ + fa6coa,Iso-C16:0 CoA Isohexadecanoyl-CoA → 1-isohexadecanoyl-sn-glycerol 3-phosphate (14-methyl-pentadecanoyl, iso-C16) + CoA in the cytosol. isohexadecanoyl-glycerol-3-phosphate O-acyltransferase (EC 2.3.1.15), encoded by Clostridium_isatidis_DSM_15098__.RAST.CDS.1124 and unknown gene.
- 1-isohexadecanoyl-sn-glycerol 3-phosphate (14-methyl-pentadecanoyl, iso-C16) + fa6coa,Iso-C16:0 CoA Isohexadecanoyl-CoA → CoA + H+ + 1,2-diisohexadecanoyl-sn-glycerol 3-phosphate (14-methyl-pentadecanoyl, iso-C16) in the cytosol. isohexadecanoyl-1-acylglycerol-3-phosphate O-acyltransferase (EC 2.3.1.51), encoded by Clostridium_isatidis_DSM_15098__.RAST.CDS.1853 or Clostridium_isatidis_DSM_15098__.RAST.CDS.1626 or Clostridium_isatidis_DSM_15098__.RAST.CDS.2644.
- CTP + H+ + 1,2-diisohexadecanoyl-sn-glycerol 3-phosphate (14-methyl-pentadecanoyl, iso-C16) → CDP-1,2-diisohexadecanoylglycerol (14-methyl-pentadecanoyl, iso-C16) + Diphosphate in the cytosol. isohexadecanoyl-phosphatidate cytidylyltransferase (EC 2.7.7.41), encoded by Clostridium_isatidis_DSM_15098__.RAST.CDS.1098.
- CDP-1,2-diisohexadecanoylglycerol (14-methyl-pentadecanoyl, iso-C16) + Glycerol 3-phosphate → CMP + H+ + Phosphatidylglycerophosphate (14-methylpentadecanoyl, iso-C16) in the cytosol. isohexadecanoyl-CDPdiacylglycerolsn-glycerol-3-phosphate 3-phosphatidyltransferase (EC 2.7.8.5), encoded by Clostridium_isatidis_DSM_15098__.RAST.CDS.1077.
- CDP-1,2-diisohexadecanoylglycerol (14-methyl-pentadecanoyl, iso-C16) + L-serine → CMP + H+ + Phosphatidylserine (14-methyl-pentadecanoyl, iso-C16) in the cytosol. isohexadecanoyl-CDPdiacylglycerol-serine O-phosphatidyltransferase (EC 2.7.8.8), encoded by Clostridium_isatidis_DSM_15098__.RAST.CDS.1633.
- H+ + Phosphatidylserine (14-methyl-pentadecanoyl, iso-C16) → CO2 + Phosphatidylethanolamine (14-methyl-pentadecanoyl, iso-C16) in the cytosol. isohexadecanoyl-phosphatidylserine decarboxylase (EC 4.1.1.65), encoded by Clostridium_isatidis_DSM_15098__.RAST.CDS.29.
- Glycerol 3-phosphate + fa11coa, Iso-C17:0 CoA Isoheptadecanoyl-CoA → 1-isoheptadecanoyl-sn-glycerol 3-phosphate (15-methyl-hexadecanoyl, iso-C17) + CoA in the cytosol. isoheptadecanoyl-glycerol-3-phosphate O-acyltransferase (EC 2.3.1.15), encoded by Clostridium_isatidis_DSM_15098__.RAST.CDS.1124 and unknown gene.
- 1-isoheptadecanoyl-sn-glycerol 3-phosphate (15-methyl-hexadecanoyl, iso-C17) + fa11coa, Iso-C17:0 CoA Isoheptadecanoyl-CoA → CoA + 1,2-diisoheptadecanoyl-sn-glycerol 3-phosphate (15-methyl-hexadecanoyl, iso-C17) in the cytosol. isoheptadecanoyl-1-acylglycerol-3-phosphate O-acyltransferase (EC 2.3.1.51), encoded by Clostridium_isatidis_DSM_15098__.RAST.CDS.1853 or Clostridium_isatidis_DSM_15098__.RAST.CDS.2644 or Clostridium_isatidis_DSM_15098__.RAST.CDS.1626.
- CTP + H+ + 1,2-diisoheptadecanoyl-sn-glycerol 3-phosphate (15-methyl-hexadecanoyl, iso-C17) → CDP-1,2-diisoheptadecanoylglycerol (15-methyl-hexadecanoyl, iso-C17) + Diphosphate in the cytosol. isoheptadecanoyl-phosphatidate cytidylyltransferase (EC 2.7.7.41), encoded by Clostridium_isatidis_DSM_15098__.RAST.CDS.1098.
- CDP-1,2-diisoheptadecanoylglycerol (15-methyl-hexadecanoyl, iso-C17) + Glycerol 3-phosphate → CMP + H+ + Phosphatidylglycerophosphate (15-methyl-hexadecanoyl, iso-C17) in the cytosol. isoheptadecanoyl-CDPdiacylglycerolsn-glycerol-3-phosphate 3-phosphatidyltransferase (EC 2.7.8.5), encoded by Clostridium_isatidis_DSM_15098__.RAST.CDS.1077.
- H2O + Phosphatidylglycerophosphate (15-methyl-hexadecanoyl, iso-C17) → Phosphatidylglycerol (15-methyl-hexadecanoyl, iso-C17) + phosphate in the cytosol. isoheptadecanoyl-Phosphatidylglycerophosphate phosphohydrolase (EC 3.1.3.27), no gene assigned.
- CDP-1,2-diisoheptadecanoylglycerol (15-methyl-hexadecanoyl, iso-C17) + L-serine → CMP + H+ + Phosphatidylserine (15-methyl-hexadecanoyl, iso-C17) in the cytosol. isoheptadecanoyl-CDPdiacylglycerol-serine O-phosphatidyltransferase (EC 2.7.8.8), encoded by Clostridium_isatidis_DSM_15098__.RAST.CDS.1633.
- H+ + Phosphatidylserine (15-methyl-hexadecanoyl, iso-C17) → CO2 + Phosphatidylethanolamine (15-methyl-hexadecanoyl, iso-C17) in the cytosol. isoheptadecanoyl-phosphatidylserine decarboxylase (EC 4.1.1.65), encoded by Clostridium_isatidis_DSM_15098__.RAST.CDS.29.
- CTP + Glycerol 3-phosphate + H+ → CDPglycerol + Diphosphate in the cytosol. glycerol-3-phosphate cytidylyltransferase (EC 2.7.7.39), encoded by Clostridium_isatidis_DSM_15098__.RAST.CDS.1293 or Clostridium_isatidis_DSM_15098__.RAST.CDS.548.
- Glycerol 3-phosphate + NAD+ ⇌ Dihydroxyacetone phosphate + H+ + NADH in the cytosol. Glycerol-3-Phosphate Dehydrogenase (NAD) (EC 1.1.1.94), encoded by Clostridium_isatidis_DSM_15098__.RAST.CDS.1156.
- Glycerol 3-phosphate + NADP+ → Dihydroxyacetone phosphate + H+ + NADPH in the cytosol. glycerol-3-phosphate dehydrogenase (NADP) (EC 1.1.1.94), encoded by Clostridium_isatidis_DSM_15098__.RAST.CDS.1156.
- CDP-1,2-dioctadecanoylglycerol + L-serine → CMP + H+ + phosphatidylserine (dioctadecanoyl, n-C18:0) in the cytosol. Phosphatidylserine syntase (n-C18:0) (EC 2.7.8.8), encoded by Clostridium_isatidis_DSM_15098__.RAST.CDS.1633.
- H+ + phosphatidylserine (dioctadecanoyl, n-C18:0) → CO2 + phosphatidylethanolamine (dioctadecanoyl, n-C18:0) in the cytosol. Phosphatidylserine decarboxylase (n-C18:0) (EC 4.1.1.65), encoded by Clostridium_isatidis_DSM_15098__.RAST.CDS.29.
- 1,2-Dianteisopentadecanoyl-sn-glycerol + UDPglucose ⇌ H+ + Monoglucosyl-1,2 dianteisopentadecanoylglycerol + UDP in the cytosol. anteisopentadecanoyl-UDP-glucosyltransferase (monoglucosyl), encoded by Clostridium_isatidis_DSM_15098__.RAST.CDS.2339.
- Monoglucosyl-1,2 dianteisopentadecanoylglycerol + UDPglucose ⇌ Diglucosyl-1,2 dianteisopentadecanoylglycerol + H+ + UDP in the cytosol. anteisopentadecanoyl-UDP-glucosyltransferase (diglucosyl), encoded by Clostridium_isatidis_DSM_15098__.RAST.CDS.2339.
- 1,2-Diacyl-sn-glycerol (didodecanoyl, n-C12:0) + ATP → ADP + H+ + 1,2-didodecanoyl-sn-glycerol 3-phosphate in the cytosol. diacylglycerol kinase (n-C12:0) (EC 2.7.1.107), encoded by Clostridium_isatidis_DSM_15098__.RAST.CDS.1895.
- 1,2-Diacyl-sn-glycerol (ditetradecanoyl, n-C14:0) + ATP → ADP + H+ + 1,2-ditetradecanoyl-sn-glycerol 3-phosphate in the cytosol. diacylglycerol kinase (n-C14:0) (EC 2.7.1.107), encoded by Clostridium_isatidis_DSM_15098__.RAST.CDS.1895.
- 1,2-Diacyl-sn-glycerol (ditetradec-7-enoyl, n-C14:1) + ATP → ADP + H+ + 1,2-ditetradec-7-enoyl-sn-glycerol 3-phosphate in the cytosol. diacylglycerol kinase (n-C14:1) (EC 2.7.1.107), encoded by Clostridium_isatidis_DSM_15098__.RAST.CDS.1895.
- 1,2-Diacyl-sn-glycerol (dihexadecanoyl, n-C16:0) + ATP → ADP + H+ + 1,2-dihexadecanoyl-sn-glycerol 3-phosphate in the cytosol. diacylglycerol kinase (n-C16:0) (EC 2.7.1.107), encoded by Clostridium_isatidis_DSM_15098__.RAST.CDS.1895.
- 1,2-Diacyl-sn-glycerol (dihexadec-9-enoyl, n-C16:1) + ATP → ADP + H+ + 1,2-dihexadec-9-enoyl-sn-glycerol 3-phosphate in the cytosol. diacylglycerol kinase (n-C16:1) (EC 2.7.1.107), encoded by Clostridium_isatidis_DSM_15098__.RAST.CDS.1895.
- 1,2-Diacyl-sn-glycerol (dioctadecanoyl, n-C18:0) + ATP → ADP + H+ + 1,2-dioctadecanoyl-sn-glycerol 3-phosphate in the cytosol. diacylglycerol kinase (n-C18:0) (EC 2.7.1.107), encoded by Clostridium_isatidis_DSM_15098__.RAST.CDS.1895.
- 1,2-Diacyl-sn-glycerol (dioctadec-11-enoyl, n-C18:1) + ATP → ADP + H+ + 1,2-dioctadec-11-enoyl-sn-glycerol 3-phosphate in the cytosol. diacylglycerol kinase (n-C18:1) (EC 2.7.1.107), encoded by Clostridium_isatidis_DSM_15098__.RAST.CDS.1895.
- sn-Glycero-3-phosphocholine + H2O → Choline + Glycerol 3-phosphate + H+ in the cytosol. Glycerophosphodiester Phosphodiesterase (Glycerophosphocholine) (EC 3.1.4.2, 3.1.4.46), encoded by Clostridium_isatidis_DSM_15098__.RAST.CDS.1505.
- sn-Glycero-3-phosphoethanolamine + H2O → Ethanolamine + Glycerol 3-phosphate + H+ in the cytosol. Glycerophosphodiester phosphodiesterase (Glycerophosphoethanolamine) (EC 3.1.4.46), encoded by Clostridium_isatidis_DSM_15098__.RAST.CDS.1505.
- Glycerophosphoglycerol + H2O → Glycerol 3-phosphate + Glycerol + H+ in the cytosol. Glycerophosphodiester phosphodiesterase (Glycerophosphoglycerol) (EC 3.1.4.46), encoded by Clostridium_isatidis_DSM_15098__.RAST.CDS.1505.
- 1,2-Dianteisoheptadecanoyl-sn-glycerol + ATP → ADP + H+ + 1,2-dianteisoheptadecanoyl-sn-glycerol 3-phosphate (14-methyl-hexadecanoyl, anteiso-C17) in the cytosol. anteisoheptadecanoyl-Diacylglycerol kinase (EC 2.7.1.107), encoded by Clostridium_isatidis_DSM_15098__.RAST.CDS.1895.
- 1,2-Dianteisopentadecanoyl-sn-glycerol + ATP → ADP + H+ + 1,2-dianteisopentadecanoyl-sn-glycerol 3-phosphate (12-methyl-tetradecanoyl, anteiso-C15) in the cytosol. anteisopentadecanoyl-Diacylglycerol kinase (EC 2.7.1.107), encoded by Clostridium_isatidis_DSM_15098__.RAST.CDS.1895.
- 1,2-Diisoheptadecanoyl-sn-glycerol + ATP → ADP + H+ + 1,2-diisoheptadecanoyl-sn-glycerol 3-phosphate (15-methyl-hexadecanoyl, iso-C17) in the cytosol. isoheptadecanoyl-Diacylglycerol kinase (EC 2.7.1.107), encoded by Clostridium_isatidis_DSM_15098__.RAST.CDS.1895.
- 1,2-Diisohexadecanoyl-sn-glycerol + ATP → ADP + H+ + 1,2-diisohexadecanoyl-sn-glycerol 3-phosphate (14-methyl-pentadecanoyl, iso-C16) in the cytosol. isohexadecanoyl-Diacylglycerol kinase (EC 2.7.1.107), encoded by Clostridium_isatidis_DSM_15098__.RAST.CDS.1895.
- 1,2-Diisopentadecanoyl-sn-glycerol + ATP → ADP + H+ + 1,2-diisopentadecanoyl-sn-glycerol 3-phosphate (13-methyl-tetradecanoyl, iso-C15) in the cytosol. isopentadecanoyl-Diacylglycerol kinase (EC 2.7.1.107), encoded by Clostridium_isatidis_DSM_15098__.RAST.CDS.1895.
- 1,2-Diisotetradecanoyl-sn-glycerol + ATP → ADP + H+ + 1,2-diisotetradecanoyl-sn-glycerol 3-phosphate (12-methyl-tridecanoyl, iso-C14) in the cytosol. isotetradecanoyl-Diacylglycerol kinase (EC 2.7.1.107), encoded by Clostridium_isatidis_DSM_15098__.RAST.CDS.1895.

Genes: Clostridium_isatidis_DSM_15098__.RAST.CDS.1832, Clostridium_isatidis_DSM_15098__.RAST.CDS.1853, Clostridium_isatidis_DSM_15098__.RAST.CDS.2644, Clostridium_isatidis_DSM_15098__.RAST.CDS.1626, Clostridium_isatidis_DSM_15098__.RAST.CDS.2339, Clostridium_isatidis_DSM_15098__.RAST.CDS.2633, Clostridium_isatidis_DSM_15098__.RAST.CDS.1895, Clostridium_isatidis_DSM_15098__.RAST.CDS.1098, Clostridium_isatidis_DSM_15098__.RAST.CDS.1124, Clostridium_isatidis_DSM_15098__.RAST.CDS.1293, Clostridium_isatidis_DSM_15098__.RAST.CDS.548, Clostridium_isatidis_DSM_15098__.RAST.CDS.1156, Clostridium_isatidis_DSM_15098__.RAST.CDS.397, Clostridium_isatidis_DSM_15098__.RAST.CDS.1505, Clostridium_isatidis_DSM_15098__.RAST.CDS.1077, Clostridium_isatidis_DSM_15098__.RAST.CDS.29, Clostridium_isatidis_DSM_15098__.RAST.CDS.1633

Subsystem: Glycerophospholipid metabolism